Nucleotide Salvage Pathway in Nostocales cyanobacterium HT 58 2
Subsystem of EMBL GEMs Nostocales cyanobacterium HT 58 2, a genome-scale metabolic model of Nostocales cyanobacterium HT 58 2. It holds 72 reactions and 50 genes.
The model file names no subsystems; reactions are grouped by the subsystem or pathway that their identifiers have in BiGG, VMH, KEGG or MetaCyc, so a group may be only a fragment of its pathway.

1. Adenylate kinase (ADK1), EC 2.7.4.3
   AMP + ATP ⇌ 2 ADP  (cytosol)
   Genes: WP_087541704.1 or WP_087544819.1

2. Adentylate kinase (GTP) (ADK3), EC 2.7.4.4
   AMP + GTP ⇌ ADP + GDP  (cytosol)
   Genes: WP_087541704.1

3. Adenylate cyclase (ADNCYC), EC 4.6.1.1
   ATP → CAMP + Diphosphate  (cytosol)
   Genes: WP_087542515.1 or WP_087542594.1

4. 3',5'-cyclic-nucleotide phosphodiesterase (PDE1), EC 3.1.4.53
   CAMP + H2O → AMP + H+  (cytosol)
   Genes: WP_087546185.1

5. Adenine phosphoribosyltransferase (ADPT), EC 2.4.2.8
   Adenine + 5-Phospho-alpha-D-ribose 1-diphosphate → AMP + Diphosphate  (cytosol)
   Genes: WP_087542205.1

6. ATP amine hydrolysis (spontaneous) (ATPHs), EC 3.5.4.18
   ATP + H+ + H2O → ITP + Ammonium  (cytosol)
   Genes: none (spontaneous)

7. Adentylate kinase (ITP) (ADK4)
   AMP + ITP ⇌ ADP + IDP  (cytosol)
   Genes: WP_087541704.1

8. Nucleoside-triphosphatase (ITP) (NTP10), EC 3.6.1.5
   H2O + ITP → H+ + IDP + Phosphate  (cytosol)
   Genes: WP_087543756.1

9. Nucleoside triphosphate pyrophosphorylase (itp) (NTPP9), EC 3.6.1.8
   H2O + ITP → H+ + IMP + Diphosphate  (cytosol)
   Genes: WP_087538549.1

10. Cytosine deaminase (CSND), EC 3.5.4.1
   Cytosine + H+ + H2O → Ammonium + Uracil  (cytosol)
   Genes: WP_087542033.1 or WP_087543518.1

11. Pyrimidine-nucleoside phosphorylase (uracil) (PYNP2r), EC 2.4.2.3
   Phosphate + Uridine ⇌ Alpha-D-Ribose 1-phosphate + Uracil  (cytosol)
   Genes: WP_087540161.1

12. Purine-nucleoside phosphorylase (Inosine) (PUNP5), EC 2.4.2.15
   Inosine + Phosphate ⇌ Hypoxanthine + Alpha-D-Ribose 1-phosphate  (cytosol)

13. Hypoxanthine dehydrogenase (HXAND), EC 1.17.1.4
   H2O + Hypoxanthine + NAD+ → H+ + NADH + Xanthine  (cytosol)
   Genes: WP_087537961.1 or WP_087541091.1 or WP_087545913.1 or WP_087546195.1

14. Xanthine dehydrogenase (XAND), EC 1.17.1.4
   H2O + NAD+ + Xanthine → H+ + NADH + Urate  (cytosol)
   Genes: WP_087537961.1 or WP_087541091.1 or WP_087545913.1 or WP_087546195.1

15. Xanthine phosphoribosyltransferase (XPPT), EC 2.4.2.8
   5-Phospho-alpha-D-ribose 1-diphosphate + Xanthine → Diphosphate + Xanthosine 5'-phosphate  (cytosol)
   Genes: WP_087541386.1

16. Hypoxanthine phosphoribosyltransferase (Hypoxanthine) (HXPRT), EC 2.4.2.8
   Hypoxanthine + 5-Phospho-alpha-D-ribose 1-diphosphate → IMP + Diphosphate  (cytosol)
   Genes: WP_087541386.1

17. Purine-nucleoside phosphorylase (Deoxyinosine) (PUNP6), EC 2.4.2.4
   Deoxyinosine + Phosphate ⇌ 2-Deoxy-D-ribose 1-phosphate + Hypoxanthine  (cytosol)

18. Uracil phosphoribosyltransferase (UPPRT), EC 2.4.2.9
   5-Phospho-alpha-D-ribose 1-diphosphate + Uracil → Diphosphate + UMP  (cytosol)
   Genes: WP_087538884.1 or WP_087539273.1 or WP_087542319.1

19. 5'-nucleotidase (UMP) (NTD2), EC 3.1.3.5
   H2O + UMP → Phosphate + Uridine  (cytosol)
   Genes: WP_087540576.1 or WP_087540705.1

20. UMP kinase (UMPK), EC 2.7.4.4
   ATP + UMP ⇌ ADP + UDP  (cytosol)
   Genes: WP_087543647.1 or WP_087544938.1

21. Cytidylate kinase (CMP) (CYTK1), EC 2.7.4.25
   ATP + CMP ⇌ ADP + CDP  (cytosol)
   Genes: WP_087543647.1 or WP_087544938.1

22. Nucleoside-diphosphate kinase (ATP:CDP) (NDPK3), EC 2.7.4.6
   ATP + CDP ⇌ ADP + CTP  (cytosol)
   Genes: WP_087545209.1

23. Nucleoside-triphosphatase (CTP) (NTP5), EC 3.6.1.5
   CTP + H2O → CDP + H+ + Phosphate  (cytosol)
   Genes: WP_087543756.1

24. Pyruvate kinase(4) (PYK4), EC 2.7.1.40
   CDP + H+ + Phosphoenolpyruvate → CTP + Pyruvate  (cytosol)
   Genes: WP_087542295.1

25. Nucleoside triphosphate pyrophosphorylase (ctp) (NTPP4), EC 3.6.1.8
   CTP + H2O → CMP + H+ + Diphosphate  (cytosol)
   Genes: WP_087543410.1

26. Ribonucleoside-diphosphate reductase (CDP) (RNDR3), EC 1.17.4.1
   CDP + Reduced thioredoxin → DCDP + H2O + Oxidized thioredoxin  (cytosol)
   Genes: WP_087543181.1

27. Cytidylate kinase (dCMP) (CYTK2), EC 2.7.4.25
   ATP + DCMP ⇌ ADP + DCDP  (cytosol)
   Genes: WP_087543647.1

28. Nucleoside-diphosphate kinase (ATP:dCDP) (NDPK7), EC 2.7.4.6
   ATP + DCDP ⇌ ADP + DCTP  (cytosol)
   Genes: WP_087545209.1

29. DCTP deaminase (DCTPD), EC 3.5.4.13
   DCTP + H+ + H2O → DUTP + Ammonium  (cytosol)
   Genes: WP_087541706.1

30. DUTP diphosphatase (DUTPDP), EC 3.6.1.23
   DUTP + H2O → DUMP + H+ + Diphosphate  (cytosol)
   Genes: WP_087541518.1

31. 5'-nucleotidase (dUMP) (NTD1), EC 3.1.3.89
   DUMP + H2O → Deoxyuridine + Phosphate  (cytosol)
   Genes: WP_087540576.1 or WP_087540705.1

32. Deoxyuridine kinase (ATP:Deoxyuridine) (DURIK1), EC 2.7.1.21
   ATP + Deoxyuridine → ADP + DUMP + H+  (cytosol)

33. Thymidylate synthase (TMDS), EC 2.1.1.45
   DUMP + 5,10-Methylenetetrahydrofolate → 7,8-Dihydrofolate + DTMP  (cytosol)
   Genes: WP_087541707.1

34. DTMP kinase (DTMPK), EC 2.7.4.9
   ATP + DTMP ⇌ ADP + DTDP  (cytosol)
   Genes: WP_087542139.1

35. Nucleoside-diphosphate kinase (ATP:dTDP) (NDPK4), EC 2.7.4.6
   ATP + DTDP ⇌ ADP + DTTP  (cytosol)
   Genes: WP_087545209.1

36. Nucleoside triphosphate pyrophosphorylase (dttp) (NTPP7), EC 3.6.1.19
   DTTP + H2O → DTMP + H+ + Diphosphate  (cytosol)
   Genes: WP_087541518.1

37. 5'-nucleotidase (dTMP) (NTD5), EC 3.1.3.89
   DTMP + H2O → Phosphate + Thymidine  (cytosol)
   Genes: WP_087540576.1 or WP_087540705.1

38. Thymidine kinase (ATP:thymidine) (TMDK1), EC 2.7.1.21
   ATP + Thymidine → ADP + DTMP + H+  (cytosol)

39. Uridylate kinase (dUMP) (URIDK2r), EC 2.7.4.9
   ATP + DUMP ⇌ ADP + DUDP  (cytosol)
   Genes: WP_087543647.1

40. Nucleoside-diphosphate kinase (ATP:dUDP) (NDPK6), EC 2.7.4.6
   ATP + DUDP ⇌ ADP + DUTP  (cytosol)
   Genes: WP_087545209.1

41. Nucleoside triphosphate pyrophosphorylase (dctp) (NTPP3), EC 3.6.1.65
   DCTP + H2O → DCMP + H+ + Diphosphate  (cytosol)
   Genes: WP_087541518.1

42. Deoxyadenylate kinase (DADK), EC 2.7.4.3
   ATP + DAMP ⇌ ADP + DADP  (cytosol)
   Genes: WP_087541704.1 or WP_087542371.1 or WP_087544819.1

43. Nucleoside-diphosphate kinase (ATP:dADP) (NDPK8), EC 2.7.4.6
   ATP + DADP ⇌ ADP + DATP  (cytosol)
   Genes: WP_087545209.1

44. DATP amine hydrolysis (spontaneous) (DATPHs)
   DATP + H+ + H2O → DITP + Ammonium  (cytosol)
   Genes: none (spontaneous)

45. Nucleoside triphosphate pyrophosphorylase (ditp) (NTPP10), EC 3.6.1.66
   DITP + H2O → DIMP + H+ + Diphosphate  (cytosol)
   Genes: WP_087538549.1

46. 5'-nucleotidase (dIMP) (NTD12)
   DIMP + H2O → Deoxyinosine + Phosphate  (cytosol)

47. Diguanylate cyclase (DGUNC)
   2 GTP → 2 Diphosphate + Cyclic diguanosine monophosphate  (cytosol)
   Genes: WP_087537784.1 or WP_087538745.1 or WP_087539562.1 or WP_087541606.1 or WP_087541630.1 or WP_087543720.1 or WP_087546054.1 or WP_087546187.1 or WP_087546230.1

48. GTP diphosphohydrolase (GTPH1), EC 3.6.1.5
   GTP + 2 H2O → GMP + 2 H+ + 2 Phosphate  (cytosol)
   Genes: WP_087546229.1

49. Guanylate kinase (GMP:ATP) (GK1), EC 2.7.4.8
   ATP + GMP ⇌ ADP + GDP  (cytosol)
   Genes: WP_087544663.1

50. GTP amine hydrolysis (spontaneous) (GTPHs)
   GTP + H+ + H2O → Ammonium + XTP  (cytosol)
   Genes: none (spontaneous)

51. Nucleoside triphosphate pyrophosphorylase (xtp) (NTPP11), EC 3.6.1.66
   H2O + XTP → H+ + Diphosphate + Xanthosine 5'-phosphate  (cytosol)
   Genes: WP_087538549.1

52. Guanine deaminase (GUAD), EC 3.5.4.3
   Guanine + H+ + H2O → Ammonium + Xanthine  (cytosol)
   Genes: WP_087540452.1

53. Linear diguanylate phosphodiesterase (LDGUNPD)
   H2O + 5-Phosphoguanylyl(3->5)guanosine → 2 GMP + H+  (cytosol)

54. Nucleoside-diphosphate kinase (ATP:GDP) (NDPK1), EC 2.7.4.6
   ATP + GDP ⇌ ADP + GTP  (cytosol)
   Genes: WP_087545209.1

55. Nucleoside-diphosphate kinase (ATP:UDP) (NDPK2), EC 2.7.4.6
   ATP + UDP ⇌ ADP + UTP  (cytosol)
   Genes: WP_087545209.1

56. Nucleoside triphosphate pyrophosphorylase (utp) (NTPP8), EC 3.6.1.8
   H2O + UTP → H+ + Diphosphate + UMP  (cytosol)
   Genes: WP_087543410.1

57. Nicotinate-nucleotide adenylyltransferase (NNATr), EC 2.7.7.18
   ATP + H+ + Nicotinate D-ribonucleotide ⇌ Deamino-NAD+ + Diphosphate  (cytosol)
   Genes: WP_087543173.1 or WP_087544558.1

58. 5'-nucleotidase (CMP) (NTD4), EC 3.1.3.91
   CMP + H2O → Cytidine + Phosphate  (cytosol)
   Genes: WP_087541422.1 or WP_087542059.1

59. 5'-nucleotidase (AMP) (NTD7), EC 3.1.3.5
   AMP + H2O → Adenosine + Phosphate  (cytosol)
   Genes: WP_087541422.1 or WP_087542059.1

60. Adenosine deaminase (ADA), EC 3.5.4.4
   Adenosine + H+ + H2O → Inosine + Ammonium  (cytosol)
   Genes: WP_087544102.1

61. Adenosine kinase (ADNK1), EC 2.7.1.74
   Adenosine + ATP → ADP + AMP + H+  (cytosol)
   Genes: WP_087541704.1

62. Nucleoside-triphosphatase (GTP) (NTP3), EC 3.6.5.6
   GTP + H2O → GDP + H+ + Phosphate  (cytosol)
   Genes: WP_087543756.1

63. Nucleoside triphosphate pyrophosphorylase (gtp) (NTPP2), EC 3.6.1.8
   GTP + H2O → GMP + H+ + Diphosphate  (cytosol)
   Genes: WP_087542825.1 or WP_087543410.1

64. Pyruvate kinase(2) (PYK2), EC 2.7.1.40
   H+ + Phosphoenolpyruvate + UDP → Pyruvate + UTP  (cytosol)
   Genes: WP_087542295.1

65. Pyruvate kinase(3) (PYK3), EC 2.7.1.40
   GDP + H+ + Phosphoenolpyruvate → GTP + Pyruvate  (cytosol)
   Genes: WP_087542295.1

66. Ribonucleoside-diphosphate reductase (ADP) (RNDR1), EC 1.17.4.1
   ADP + Reduced thioredoxin → DADP + H2O + Oxidized thioredoxin  (cytosol)
   Genes: WP_087543181.1

67. Ribonucleoside-diphosphate reductase (GDP) (RNDR2), EC 1.17.4.1
   GDP + Reduced thioredoxin → DGDP + H2O + Oxidized thioredoxin  (cytosol)
   Genes: WP_087543181.1

68. Deoxyguanylate kinase (dGMP:ATP) (DGK1), EC 2.7.4.8
   ATP + DGMP ⇌ ADP + DGDP  (cytosol)

69. Nucleoside-diphosphate kinase (ATP:dGDP) (NDPK5), EC 2.7.4.6
   ATP + DGDP ⇌ ADP + DGTP  (cytosol)
   Genes: WP_087545209.1

70. Nucleoside triphosphate pyrophosphorylase (dgtp) (NTPP1), EC 3.6.1.19
   DGTP + H2O → DGMP + H+ + Diphosphate  (cytosol)
   Genes: WP_087542825.1

71. Ribonucleoside-diphosphate reductase (UDP) (RNDR4), EC 1.17.4.1
   Reduced thioredoxin + UDP → DUDP + H2O + Oxidized thioredoxin  (cytosol)
   Genes: WP_087543181.1

72. Ribonucleoside-triphosphate reductase (GTP) (flavodoxin) (RNTR2c)
   GTP + Flavodoxin (reduced) - obsolete → DGTP + H2O + Flavodoxin (oxidized) - obsolete  (cytosol)

Genes: WP_087544102.1, WP_087541704.1, WP_087544819.1, WP_087542515.1, WP_087542594.1, WP_087542205.1, WP_087542033.1, WP_087543518.1, WP_087543647.1, WP_087544938.1, WP_087542371.1, WP_087541706.1, WP_087537784.1, WP_087538745.1, WP_087539562.1, WP_087541606.1, WP_087541630.1, WP_087543720.1, WP_087546054.1, WP_087546187.1, WP_087546230.1, WP_087542139.1, WP_087541518.1, WP_087544663.1, WP_087546229.1, WP_087540452.1, WP_087537961.1, WP_087541091.1, WP_087545913.1, WP_087546195.1, WP_087541386.1, WP_087545209.1, WP_087543173.1, WP_087544558.1, WP_087540576.1, WP_087540705.1, WP_087541422.1, WP_087542059.1, WP_087543756.1, WP_087542825.1, WP_087538549.1, WP_087543410.1, WP_087546185.1, WP_087542295.1, WP_087540161.1, WP_087543181.1, WP_087541707.1, WP_087538884.1, WP_087539273.1, WP_087542319.1